L-histidine degradation into L-glutamate in Gemmatimonas aurantiaca T-27

Class: Amino-acid degradation. Proteins placed by automatic annotation (unreviewed entries).

Sub-pathway: N-formimidoyl-L-glutamate from L-histidine
Step 1 of 3: histidine ammonia-lyase (EC 4.3.1.3). Genes: hutH (GAU_1937, C1A4F4)
  L-histidine = trans-urocanate + NH4(+) [RHEA:21232]
Step 2 of 3: urocanate hydratase (EC 4.2.1.49). Genes: hutU (GAU_1936, C1A4F3)
  4-imidazolone-5-propanoate = trans-urocanate + H2O [RHEA:13101]
Step 3 of 3: imidazolonepropionase (EC 3.5.2.7). Genes: hutI (GAU_1934, C1A4F1)
  4-imidazolone-5-propanoate + H2O = N-formimidoyl-L-glutamate [RHEA:23660]

Not placed at a step:
Other members. Genes: GAU_0899 (C1A6T1)
